Organism: Micromonospora chersina. Proteins placed by automatic annotation (unreviewed entries).

Sub-pathway: IMP from hypoxanthine
Step 1 of 1: hypoxanthine phosphoribosyltransferase (EC 2.4.2.8). Genes: GA0070603_4334 (A0A1C6VKQ4)
  GMP + diphosphate = guanine + 5-phospho-alpha-D-ribose 1-diphosphate [RHEA:25424]
  IMP + diphosphate = hypoxanthine + 5-phospho-alpha-D-ribose 1-diphosphate [RHEA:17973]

Pathway: IMP biosynthesis via salvage pathway (purine metabolism) in Micromonospora chersina.
